A KEGG organism pathway
Organism: Moritella yayanosii (Prokaryotes > Bacteria > other Gammaproteobacteria > Moritella)
Genes are placed on KEGG's reference pathway by orthology. The organism may not use every step.

[Reactions]
  L-4-Hydroxyphenylglycine + L-Arginine + L-Serine => Nocardicin G. 5 ATP + 3 L-4-Hydroxyphenylglycine + L-Arginine + L-Serine + H2O <=> 5 AMP + 5 Diphosphate + Nocardicin G + L-4-Hydroxyphenylglycyl-L-arginine (R10880). Catalysed by MbtH protein: mbtH (MORIYA_0140).
  L-Aspartate => 4-Phospho-L-aspartate. ATP + L-Aspartate <=> ADP + 4-Phospho-L-aspartate (R00480, EC 2.7.2.4). Catalysed by aspartate kinase: lysC (MORIYA_2481); bifunctional aspartokinase / homoserine dehydrogenase 1: thrA (MORIYA_2102); bifunctional aspartokinase / homoserine dehydrogenase 2: metL (MORIYA_2841).
  Sulfate => Adenylyl sulfate. ATP + Sulfate <=> Diphosphate + Adenylyl sulfate (R00529, EC 2.7.7.4). Catalysed by sulfate adenylyltransferase subunit 1: cysN (MORIYA_2354), cysN (MORIYA_3316); sulfate adenylyltransferase subunit 2: cysD (MORIYA_2355), cysD (MORIYA_3315).
  Pyruvate + L-Aspartate 4-semialdehyde => (2S,4S)-4-Hydroxy-2,3,4,5-tetrahydrodipicolinate. L-Aspartate 4-semialdehyde + Pyruvate <=> (2S,4S)-4-Hydroxy-2,3,4,5-tetrahydrodipicolinate + H2O (R10147, EC 4.3.3.7). Catalysed by 4-hydroxy-tetrahydrodipicolinate synthase: dapA (MORIYA_3354), dapA (MORIYA_3896).
  (2S,4S)-4-Hydroxy-2,3,4,5-tetrahydrodipicolinate => 2,3,4,5-Tetrahydrodipicolinate. 2,3,4,5-Tetrahydrodipicolinate + NAD+ + H2O <=> (2S,4S)-4-Hydroxy-2,3,4,5-tetrahydrodipicolinate + NADH + H+ (R04198, EC 1.17.1.8). Catalysed by 4-hydroxy-tetrahydrodipicolinate reductase: dapB (MORIYA_2126).
  (2S,4S)-4-Hydroxy-2,3,4,5-tetrahydrodipicolinate => 2,3,4,5-Tetrahydrodipicolinate. 2,3,4,5-Tetrahydrodipicolinate + NADP+ + H2O <=> (2S,4S)-4-Hydroxy-2,3,4,5-tetrahydrodipicolinate + NADPH + H+ (R04199, EC 1.17.1.8). Catalysed by 4-hydroxy-tetrahydrodipicolinate reductase: dapB.

[Other genes on the map]
  asd (MORIYA_0115): Aspartate-semialdehyde dehydrogenase [K00133; EC 1.2.1.11]

[Compounds on the reference map, across all species]
S-Adenosyl-L-methionine; Pyruvate; L-Aspartate; Sulfate; L-Arginine; L-Serine; L-Tyrosine; L-Threonine; Adenylyl sulfate; L-Aspartate 4-semialdehyde; Isonocardicin A; 3-(4-Hydroxyphenyl)pyruvate; Nocardicin E; Nocardicin A; 4-Phospho-L-aspartate; (S)-4-Hydroxymandelate; 4-Hydroxyphenylglyoxylate; 2,3,4,5-Tetrahydrodipicolinate; N-Acetyl-L-2-amino-6-oxopimelate; L-4-Hydroxyphenylglycine; SQ 26180; Nocardicin C; Isonocardicin C; Nocardicin G; (2S,4S)-4-Hydroxy-2,3,4,5-tetrahydrodipicolinate; C20911; C20912; C20913; C20914; C20915; C20916; Tabtoxin; Tabtoxinine-beta-lactam; Isotabtoxin; Tabtoxinine-delta-lactam; N1-Acetyl-tabtoxinine-beta-lactam; Sulfazecin; MM 42842; 3alpha-Hydroxy-3-aminoacylmonobactamic acid

Name of this pathway: Monobactam biosynthesis - Moritella yayanosii
KEGG pathway mya00261
Class: Metabolism > Biosynthesis of other secondary metabolites

Monobactams are beta-lactam antibiotics containing a monocyclic beta-lactam nucleus, which is structurally different from penicillin and cephalosporin core structures with another fused ring. This diagram shows biosynthesis of nocardicin A, a naturally occurring monobactam, via the pentapeptide formed by condensation of L-4-hydroxyphenylglycine (L-pHPG), L-arginine and L-serine. Other naturally occurring monobactams are also shown but the biosynthetic pathway is not yet fully characterized. Sulfazecin and other 3-aminomonobactamic acid derivatives are derived from serine or threonine, and tabtoxinine-beta-lactam is a phytotoxin. Aztreonam, a synthetic monobactam originally isolated as SQ 26,180 from Chromobacterium violaceum, is the first clinically used monobactam.

[Related pathways]
  Alanine, aspartate and glutamate metabolism; Glycine, serine and threonine metabolism; Lysine biosynthesis; Phenylalanine, tyrosine and tryptophan biosynthesis
